# Sulfur metabolism - Xanthomonas fragariae
KEGG pathway xfr00920
Organism: Xanthomonas fragariae (Prokaryotes > Bacteria > other Gammaproteobacteria > Xanthomonas)
The steps and any description are KEGG's general ones. This genome's genes are matched to them by orthology.
Class: Metabolism > Energy metabolism

## Assimilatory sulfate reduction, sulfate => H2S (module M00176, complete in this genome)
Step 1: Sulfate <=> Adenylyl sulfate. ATP + Sulfate <=> Diphosphate + Adenylyl sulfate (R00529, EC 2.7.7.4). Catalysed by bifunctional enzyme CysN/CysC: BER92_16710; sulfate adenylyltransferase subunit 2: BER92_16715.
Step 2: Adenylyl sulfate => 3'-Phosphoadenylyl sulfate. ATP + Adenylyl sulfate <=> ADP + 3'-Phosphoadenylyl sulfate (R00509, EC 2.7.1.25). Catalysed by bifunctional enzyme CysN/CysC: BER92_16710.
Step 3: 3'-Phosphoadenylyl sulfate => Sulfite. Thioredoxin + 3'-Phosphoadenylyl sulfate <=> Thioredoxin disulfide + Sulfite + Adenosine 3',5'-bisphosphate (R02021, EC 1.8.4.8). Catalysed by phosphoadenosine phosphosulfate reductase: BER92_16730.
Step 4: Sulfite <=> Hydrogen sulfide. Hydrogen sulfide + 3 NADP+ + 3 H2O <=> Sulfite + 3 NADPH + 3 H+ (R00858, EC 1.8.1.2). Catalysed by sulfite reductase (NADPH) flavoprotein alpha-component: BER92_16720, BER92_18540; sulfite reductase (NADPH) hemoprotein beta-component: BER92_16725.

## Further reactions
* 3-(Methylthio)propanoyl-CoA => 3-(Methylthio)acryloyl-CoA. 3-(Methylthio)propanoyl-CoA + Acceptor <=> 3-(Methylthio)acryloyl-CoA + Reduced acceptor (R11130, EC 1.3.99.41). Catalysed by 3-(methylsulfanyl)propanoyl-CoA dehydrogenase: BER92_06120.
* O-Acetyl-L-serine + Hydrogen sulfide => L-Cysteine. O-Acetyl-L-serine + Hydrogen sulfide <=> L-Cysteine + Acetate (R00897, EC 2.5.1.47). Catalysed by cysteine synthase: BER92_16770.
* 3'-Phosphoadenylyl sulfate => Adenylyl sulfate. 3'-Phosphoadenylyl sulfate + H2O <=> Adenylyl sulfate + Orthophosphate (R00508, EC 3.1.3.7). Catalysed by 3'(2'), 5'-bisphosphate nucleotidase: BER92_05685.
* O-Succinyl-L-homoserine + Hydrogen sulfide => Succinate + L-Homocysteine. O-Succinyl-L-homoserine + Hydrogen sulfide <=> L-Homocysteine + Succinate (R01288, EC 2.5.1.48). Catalysed by cystathionine gamma-synthase: BER92_05830.
* Thiosulfate => Sulfite. Thiosulfate + Cyanide ion <=> Sulfite + Thiocyanate (R01931, EC 2.8.1.1). Catalysed by thiosulfate/3-mercaptopyruvate sulfurtransferase: BER92_08320.
* L-Homoserine => O-Succinyl-L-homoserine. Succinyl-CoA + L-Homoserine <=> CoA + O-Succinyl-L-homoserine (R01777, EC 2.3.1.46). Catalysed by homoserine O-acetyltransferase/O-succinyltransferase: BER92_05825, BER92_08835; homoserine O-succinyltransferase/O-acetyltransferase: BER92_18030.

## Other genes on the map
* BER92_02260: sulfate transporter subunit [K23163]
* BER92_02265: sulfate ABC transporter permease subunit CysT [K02046]
* BER92_02270: sulfate ABC transporter permease subunit CysW [K02047]
* BER92_02275: sulfate ABC transporter ATP-binding protein [K02045; EC 7.3.2.3]

## Modules complete in this genome
* Assimilatory sulfate reduction, sulfate => H2S (M00176)
